Organism: Calamus simplicifolius
Source: MapMan bin assignment (PLAZA 5.0)

Component (1):
CALSI_Maker00047960

Component (2):
CALSI_Maker00037322, CALSI_Maker00046038

MapMan bin: RNA processing > RNA modification > tRNA methylation > TRM9-TRM112 tRNA uridine-methyltransferase complex
Identifier: 16.5.7.4
Parent bin: RNA processing > RNA modification > tRNA methylation
Child terms with annotated genes: RNA processing > RNA modification > tRNA methylation > TRM9-TRM112 tRNA uridine-methyltransferase complex > component TRM9 (1); RNA processing > RNA modification > tRNA methylation > TRM9-TRM112 tRNA uridine-methyltransferase complex > component TRM112 (2)
